MapMan bin: nucleotide metabolism > degradation > pyrimidine > dihydropyrimidinase;nucleotide metabolism > degradation
Species: Chlamydomonas reinhardtii
Database: MapMan bin assignment (MapMan 3, JGI v5.5)
Parent bin: nucleotide metabolism > degradation > pyrimidine > dihydropyrimidinase;nucleotide metabolism

Genes assigned to this bin (1):
- CHLRE_02g097000v5 (uncharacterized protein)
